MapMan bin: Lipid metabolism > fatty acid metabolism > acetyl-CoA generation > plastidial pyruvate dehydrogenase complex > dihydrolipoamide dehydrogenase component E3
Species: Glycine max
Database: MapMan bin assignment (MapMan store resource 533)
Identifier: 5.1.2.2.3
Parent bin: Lipid metabolism > fatty acid metabolism > acetyl-CoA generation > plastidial pyruvate dehydrogenase complex

Genes assigned to this bin (3):
- LOC100803176 (dihydrolipoyl dehydrogenase 2, chloroplastic)
- LOC100782004 (dihydrolipoyl dehydrogenase 2, chloroplastic)
- LOC100809578 (dihydrolipoyl dehydrogenase 2, chloroplastic)
